IMP biosynthesis via de novo pathway in Spermophilus dauricus

Class: Purine metabolism. Proteins placed by automatic annotation (unreviewed entries).

Sub-pathway: 5-amino-1-(5-phospho-D-ribosyl)imidazole from N(2)-formyl-N(1)-(5-phospho-D-ribosyl)glycinamide
Step 2 of 2: phosphoribosylformylglycinamidine cyclo-ligase (EC 6.3.3.1); phosphoribosylamine--glycine ligase (EC 6.3.4.13); phosphoribosylglycinamide formyltransferase 1 (EC 2.1.2.2). Genes: ENSSDAG00000009641.1 (A0A8C9PQP7)
  2-formamido-N(1)-(5-O-phospho-beta-D-ribosyl)acetamidine + ATP = 5-amino-1-(5-phospho-beta-D-ribosyl)imidazole + ADP + phosphate + H(+) [RHEA:23032]
  5-phospho-beta-D-ribosylamine + glycine + ATP = N(1)-(5-phospho-beta-D-ribosyl)glycinamide + ADP + phosphate + H(+) [RHEA:17453]
  N(1)-(5-phospho-beta-D-ribosyl)glycinamide + (6R)-10-formyltetrahydrofolate = N(2)-formyl-N(1)-(5-phospho-beta-D-ribosyl)glycinamide + (6S)-5,6,7,8-tetrahydrofolate + H(+) [RHEA:15053]

Sub-pathway: 5-amino-1-(5-phospho-D-ribosyl)imidazole-4-carboxamide from 5-amino-1-(5-phospho-D-ribosyl)imidazole-4-carboxylate
Step 1 of 2: phosphoribosylaminoimidazolesuccinocarboxamide synthase (EC 6.3.2.6); phosphoribosylaminoimidazole carboxylase (EC 4.1.1.21). Genes: ENSSDAG00000023457.1 (A0A8C9QJV0)
  5-amino-1-(5-phospho-D-ribosyl)imidazole-4-carboxylate + L-aspartate + ATP = (2S)-2-[5-amino-1-(5-phospho-beta-D-ribosyl)imidazole-4-carboxamido]succinate + ADP + phosphate + 2 H(+) [RHEA:22628]
  5-amino-1-(5-phospho-D-ribosyl)imidazole-4-carboxylate + H(+) = 5-amino-1-(5-phospho-beta-D-ribosyl)imidazole + CO2 [RHEA:10792]
Step 2 of 2: adenylosuccinate lyase (EC 4.3.2.2). Genes: ENSSDAG00000024184.1 (A0A8C9QLT5)
  N(6)-(1,2-dicarboxyethyl)-AMP = fumarate + AMP [RHEA:16853]
  (2S)-2-[5-amino-1-(5-phospho-beta-D-ribosyl)imidazole-4-carboxamido]succinate = 5-amino-1-(5-phospho-beta-D-ribosyl)imidazole-4-carboxamide + fumarate [RHEA:23920]
Step 2 of 2: adenylosuccinate lyase (EC 4.3.2.2). Genes: ENSSDAG00000024184.1 (A0A8C9QJA1)
  (2S)-2-[5-amino-1-(5-phospho-beta-D-ribosyl)imidazole-4-carboxamido]succinate = 5-amino-1-(5-phospho-beta-D-ribosyl)imidazole-4-carboxamide + fumarate [RHEA:23920]
  N(6)-(1,2-dicarboxyethyl)-AMP = fumarate + AMP [RHEA:16853]

Sub-pathway: IMP from 5-formamido-1-(5-phospho-D-ribosyl)imidazole-4-carboxamide
Step 1 of 1: IMP cyclohydrolase (EC 3.5.4.10); phosphoribosylaminoimidazolecarboxamide formyltransferase (EC 2.1.2.3). Genes: ENSSDAG00000020525.1 (A0A8C9QI38)
  IMP + H2O = 5-formamido-1-(5-phospho-D-ribosyl)imidazole-4-carboxamide [RHEA:18445]
  (6R)-10-formyltetrahydrofolate + 5-amino-1-(5-phospho-beta-D-ribosyl)imidazole-4-carboxamide = 5-formamido-1-(5-phospho-D-ribosyl)imidazole-4-carboxamide + (6S)-5,6,7,8-tetrahydrofolate [RHEA:22192]
  10-formyldihydrofolate + 5-amino-1-(5-phospho-beta-D-ribosyl)imidazole-4-carboxamide = 5-formamido-1-(5-phospho-D-ribosyl)imidazole-4-carboxamide + 7,8-dihydrofolate [RHEA:59144]

Sub-pathway: N(1)-(5-phospho-D-ribosyl)glycinamide from 5-phospho-alpha-D-ribose 1-diphosphate
Step 1 of 2: amidophosphoribosyltransferase (EC 2.4.2.14). Genes: ENSSDAG00000023461.1 (A0A8C9QTB3)
  5-phospho-beta-D-ribosylamine + L-glutamate + diphosphate = 5-phospho-alpha-D-ribose 1-diphosphate + L-glutamine + H2O [RHEA:14905]

Not placed at a step:
Other members. Genes: ENSSDAG00000000649.1 (A0A8C9NYB1)
